IMP biosynthesis via de novo pathway in Sarcophilus harrisii

Class: Purine metabolism. Proteins placed by automatic annotation (unreviewed entries).

Sub-pathway: 5-amino-1-(5-phospho-D-ribosyl)imidazole from N(2)-formyl-N(1)-(5-phospho-D-ribosyl)glycinamide
Step 2 of 2: phosphoribosylformylglycinamidine cyclo-ligase (EC 6.3.3.1); phosphoribosylamine--glycine ligase (EC 6.3.4.13); phosphoribosylglycinamide formyltransferase 1 (EC 2.1.2.2). Genes: GART (G3W376)
  2-formamido-N(1)-(5-O-phospho-beta-D-ribosyl)acetamidine + ATP = 5-amino-1-(5-phospho-beta-D-ribosyl)imidazole + ADP + phosphate + H(+) [RHEA:23032]
  5-phospho-beta-D-ribosylamine + glycine + ATP = N(1)-(5-phospho-beta-D-ribosyl)glycinamide + ADP + phosphate + H(+) [RHEA:17453]
  N(1)-(5-phospho-beta-D-ribosyl)glycinamide + (6R)-10-formyltetrahydrofolate = N(2)-formyl-N(1)-(5-phospho-beta-D-ribosyl)glycinamide + (6S)-5,6,7,8-tetrahydrofolate + H(+) [RHEA:15053]

Sub-pathway: 5-amino-1-(5-phospho-D-ribosyl)imidazole-4-carboxamide from 5-amino-1-(5-phospho-D-ribosyl)imidazole-4-carboxylate
Step 1 of 2: phosphoribosylaminoimidazolesuccinocarboxamide synthase (EC 6.3.2.6); phosphoribosylaminoimidazole carboxylase (EC 4.1.1.21). Genes: PAICS (G3VJ88)
  5-amino-1-(5-phospho-D-ribosyl)imidazole-4-carboxylate + L-aspartate + ATP = (2S)-2-[5-amino-1-(5-phospho-beta-D-ribosyl)imidazole-4-carboxamido]succinate + ADP + phosphate + 2 H(+) [RHEA:22628]
  5-amino-1-(5-phospho-D-ribosyl)imidazole-4-carboxylate + H(+) = 5-amino-1-(5-phospho-beta-D-ribosyl)imidazole + CO2 [RHEA:10792]
Step 2 of 2: adenylosuccinate lyase (EC 4.3.2.2). Genes: ADSL (G3W610)
  (2S)-2-[5-amino-1-(5-phospho-beta-D-ribosyl)imidazole-4-carboxamido]succinate = 5-amino-1-(5-phospho-beta-D-ribosyl)imidazole-4-carboxamide + fumarate [RHEA:23920]
  N(6)-(1,2-dicarboxyethyl)-AMP = fumarate + AMP [RHEA:16853]

Sub-pathway: IMP from 5-formamido-1-(5-phospho-D-ribosyl)imidazole-4-carboxamide
Step 1 of 1: IMP cyclohydrolase (EC 3.5.4.10); phosphoribosylaminoimidazolecarboxamide formyltransferase (EC 2.1.2.3). Genes: ATIC (G3W8L8)
  IMP + H2O = 5-formamido-1-(5-phospho-D-ribosyl)imidazole-4-carboxamide [RHEA:18445]
  (6R)-10-formyltetrahydrofolate + 5-amino-1-(5-phospho-beta-D-ribosyl)imidazole-4-carboxamide = 5-formamido-1-(5-phospho-D-ribosyl)imidazole-4-carboxamide + (6S)-5,6,7,8-tetrahydrofolate [RHEA:22192]
  10-formyldihydrofolate + 5-amino-1-(5-phospho-beta-D-ribosyl)imidazole-4-carboxamide = 5-formamido-1-(5-phospho-D-ribosyl)imidazole-4-carboxamide + 7,8-dihydrofolate [RHEA:59144]

Not placed at a step:
Other members. Genes: PFAS (G3WG54)
